# Cell cycle organisation > organelle division > plastid division > peptidoglycan system > GlcNAc:UDP-N-acetylmuramic acid pentapeptide-PP-undecaprenol formation > enzyme MurG

Organism: Amborella trichopoda
Source: MapMan bin assignment (PLAZA 5.0)

Genes assigned to this bin (1):
- ATR0681G321

Identifier: 13.6.1.8.3.2
Parent bin: Cell cycle organisation > organelle division > plastid division > peptidoglycan system > GlcNAc:UDP-N-acetylmuramic acid pentapeptide-PP-undecaprenol formation
